D-alanine biosynthesis in Arcobacter arenosus

Class: Amino-acid biosynthesis. Proteins placed by automatic annotation (unreviewed entries).

Sub-pathway: D-alanine from L-alanine
Step 1 of 1: alanine racemase (EC 5.1.1.1). Genes: FDK22_01045 (A0A5R8Y3S8)
  L-alanine = D-alanine [RHEA:20249]
